A KEGG organism pathway
Organism: Gloeocapsopsis dulcis (Prokaryotes > Bacteria > Cyanobacteriota > Gloeocapsopsis)
Genes are placed on KEGG's reference pathway by orthology. The organism may not use every step.

## Reaction sequence 1
1. alpha-D-Galactose => alpha-D-Galactose 1-phosphate. ATP + alpha-D-Galactose <=> ADP + alpha-D-Galactose 1-phosphate (R01092, EC 2.7.1.6). Catalysed by galactokinase: galK (P0S91_03640).
2. alpha-D-Galactose 1-phosphate <=> UDP-alpha-D-galactose. UDP-glucose + alpha-D-Galactose 1-phosphate <=> D-Glucose 1-phosphate + UDP-alpha-D-galactose (R00955, EC 2.7.7.12). Catalysed by UDPglucose--hexose-1-phosphate uridylyltransferase: galT (P0S91_03630).

## Reaction sequence 2
1. UDP-glucose <=> UDP-alpha-D-galactose (R00291, EC 5.1.3.2). Catalysed by UDP-glucose 4-epimerase: P0S91_11525, galE (P0S91_22730).
2. UDP-alpha-D-galactose <=> UDP-alpha-D-galactofuranose (R00505, EC 5.4.99.9). Catalysed by UDP-galactopyranose mutase: glf (P0S91_07875).

## Further reactions
D-Tagatose 6-phosphate <=> D-Tagatose 1,6-bisphosphate. D-Tagatose 6-phosphate + ATP <=> D-Tagatose 1,6-bisphosphate + ADP (R03236, EC 2.7.1.11). Catalysed by ATP-dependent phosphofructokinase / diphosphate-dependent phosphofructokinase: P0S91_04300.
alpha-D-Glucose <=> alpha-D-Glucose 6-phosphate. ATP + alpha-D-Glucose <=> ADP + alpha-D-Glucose 6-phosphate (R01786, EC 2.7.1.2). Catalysed by glucokinase: P0S91_06480; glucokinase: P0S91_21600.
Sucrose => D-Glucose + D-Fructose. Sucrose + H2O <=> D-Fructose + D-Glucose (R00801, EC 3.2.1.20). Catalysed by alpha-glucosidase: P0S91_21745.
D-Glucose 1-phosphate <=> UDP-glucose. UTP + D-Glucose 1-phosphate <=> Diphosphate + UDP-glucose (R00289, EC 2.7.7.9). Catalysed by UTP--glucose-1-phosphate uridylyltransferase: P0S91_05280.

## Compounds on the reference map, across all species
UDP-glucose; D-Glucose; UDP-alpha-D-galactose; D-Fructose 6-phosphate; Sucrose; D-Fructose; D-Glucose 1-phosphate; Glycerone phosphate; Glycerol; D-Glyceraldehyde 3-phosphate; D-Galactose; myo-Inositol; D-Mannose; Lactose; alpha-D-Glucose; alpha-D-Galactose 1-phosphate; Raffinose; D-Glyceraldehyde; alpha-D-Glucose 6-phosphate; D-Sorbitol; D-Tagatose; D-Galactonate; alpha-D-Galactose; D-Tagatose 6-phosphate; D-Galactose 6-phosphate; N-Acetyl-D-galactosamine; 2-Dehydro-3-deoxy-D-galactonate; alpha-D-Galactosyl-(1->3)-1D-myo-inositol; 2-Dehydro-3-deoxy-6-phospho-D-galactonate; Stachyose; Galactitol; D-Galactosamine; D-Galactono-1,5-lactone; D-Galactono-1,4-lactone; UDP-alpha-D-galactofuranose; D-Tagatose 1,6-bisphosphate; Lactose 6'-phosphate; Melibiitol; Epimelibiose; 3-beta-D-Galactosyl-sn-glycerol; Melibiose; D-Gal alpha 1->6D-Gal alpha 1->6D-Glucose; Galactan; Galactitol 1-phosphate; N-Acetyl-D-galactosamine 6-phosphate; D-Galactosamine 6-phosphate

The pathway described above: Galactose metabolism - Gloeocapsopsis dulcis
KEGG pathway gdu00052
Class: Metabolism > Carbohydrate metabolism

## Modules complete in this genome
UDP-Gal biosynthesis, Gal => UDP-Gal (M00554)
UDP-Galf biosynthesis, UDP-Glc => UDP-Galf (M01004)

## Related pathways
Glycolysis / Gluconeogenesis; Pentose phosphate pathway; Pentose and glucuronate interconversions; Fructose and mannose metabolism; Amino sugar and nucleotide sugar metabolism
